A KEGG organism pathway
Organism: Vibrio fluvialis (Prokaryotes > Bacteria > other Gammaproteobacteria > Vibrio)
Projected from a reference pathway through KEGG orthologs, so not all of it need apply to this organism.
Only part of this genome's gene assignments is listed here.

[Reaction sequence 1]
1. Acetyl-CoA <=> Acetyl phosphate. Acetyl-CoA + Orthophosphate <=> CoA + Acetyl phosphate (R00230, EC 2.3.1.8). Catalysed by phosphate acetyltransferase: AL536_11770.
2. Acetyl phosphate <=> Acetate. ATP + Acetate <=> ADP + Acetyl phosphate (R00315, EC 2.7.2.1). Catalysed by acetate kinase: AL536_05400, AL536_11775.

[Reaction sequence 2 (genes listed for only part of it)]
1. Acetyl-CoA => Pyruvate. 2 Reduced ferredoxin + Acetyl-CoA + CO2 + 2 H+ <=> 2 Oxidized ferredoxin + Pyruvate + CoA (R01196, EC 1.2.7.11). Catalysed by 2-oxoglutarate/2-oxoacid ferredoxin oxidoreductase subunit alpha: AL536_11205; 2-oxoglutarate/2-oxoacid ferredoxin oxidoreductase subunit beta: AL536_11210.
2. Pyruvate => Phosphoenolpyruvate. ATP + Pyruvate + H2O <=> AMP + Phosphoenolpyruvate + Orthophosphate (R00199, EC 2.7.9.2). Catalysed by pyruvate, water dikinase: AL536_00740.
3. Phosphoenolpyruvate => Oxaloacetate. Orthophosphate + Oxaloacetate <=> H2O + Phosphoenolpyruvate + CO2 (R00345, EC 4.1.1.31). Catalysed by phosphoenolpyruvate carboxylase: AL536_21760.
4. Oxaloacetate => (S)-Malate. (S)-Malate + NAD+ <=> Oxaloacetate + NADH + H+ (R00342, EC 1.1.1.37). Catalysed by malate dehydrogenase: AL536_18645.
5. (S)-Malate <=> Fumarate. (S)-Malate <=> Fumarate + H2O (R01082, EC 4.2.1.2). Catalysed by fumarate hydratase, class I: AL536_12925; fumarate hydratase, class II: aspA (AL536_12390).
6. Fumarate <=> Succinate. Quinone + Succinate <=> Hydroquinone + Fumarate (R02164, EC 1.3.5.1). Catalysed by succinate dehydrogenase flavoprotein subunit: AL536_10020; succinate dehydrogenase iron-sulfur subunit: sdhB (AL536_10025); succinate dehydrogenase cytochrome b subunit: AL536_10010; succinate dehydrogenase membrane anchor subunit: sdhD (AL536_10015); succinate dehydrogenase flavoprotein subunit: frdA (AL536_21725); succinate dehydrogenase iron-sulfur subunit: AL536_21720; succinate dehydrogenase subunit C: AL536_21715; succinate dehydrogenase subunit D: AL536_21710.
7. Succinate => Succinyl-CoA. ATP + Succinate + CoA <=> ADP + Orthophosphate + Succinyl-CoA (R00405, EC 6.2.1.5). Catalysed by succinyl-CoA synthetase alpha subunit: AL536_10045; succinyl-CoA synthetase beta subunit: AL536_10040.
8. Succinyl-CoA => 2-Oxoglutarate. 2 Reduced ferredoxin + Succinyl-CoA + CO2 + 2 H+ <=> 2 Oxidized ferredoxin + 2-Oxoglutarate + CoA (R01197, EC 1.2.7.11, 1.2.7.3). Catalysed by 2-oxoglutarate/2-oxoacid ferredoxin oxidoreductase subunit alpha: AL536_11205; 2-oxoglutarate/2-oxoacid ferredoxin oxidoreductase subunit beta: AL536_11210.
9. 2-Oxoglutarate => Isocitrate. Isocitrate + NADP+ <=> 2-Oxoglutarate + CO2 + NADPH + H+ (R00267, EC 1.1.1.42). Catalysed by isocitrate dehydrogenase: AL536_12035.
10. Isocitrate => cis-Aconitate. Isocitrate <=> cis-Aconitate + H2O (R01900, EC 4.2.1.3). Catalysed by aconitate hydratase 2 / 2-methylisocitrate dehydratase: acnB (AL536_08295).
11. cis-Aconitate => Citrate. Citrate <=> cis-Aconitate + H2O (R01325, EC 4.2.1.3). Catalysed by aconitate hydratase 2 / 2-methylisocitrate dehydratase: acnB.
12. Citrate => (3S)-Citryl-CoA. Reaction R01322.
13. (3S)-Citryl-CoA => Oxaloacetate + Acetyl-CoA. Reaction R00354.

[Further reactions]
- Acetyl-CoA => Malonyl-CoA. ATP + Acetyl-CoA + HCO3- <=> ADP + Orthophosphate + Malonyl-CoA (R00742, EC 6.4.1.2). Catalysed by acetyl-CoA carboxylase, biotin carboxylase subunit: accC (AL536_19450); acetyl-CoA carboxylase carboxyl transferase subunit alpha: AL536_09210; acetyl-CoA carboxylase carboxyl transferase subunit beta: AL536_05695, AL536_16190; acetyl-CoA carboxylase biotin carboxyl carrier protein: AL536_19445.
- Acetoacetyl-CoA => Acetyl-CoA. 2 Acetyl-CoA <=> CoA + Acetoacetyl-CoA (R00238, EC 2.3.1.9). Catalysed by acetyl-CoA C-acetyltransferase: AL536_02950, AL536_05220.
- Formate + Tetrahydrofolate => 10-Formyltetrahydrofolate. Tetrahydrofolate + Formate + ATP <=> ADP + Orthophosphate + 10-Formyltetrahydrofolate (R00943, EC 6.3.4.3). Catalysed by formate--tetrahydrofolate ligase: AL536_03120.
- 10-Formyltetrahydrofolate => 5,10-Methenyltetrahydrofolate. 5,10-Methenyltetrahydrofolate + H2O <=> 10-Formyltetrahydrofolate + H+ (R01655, EC 3.5.4.9). Catalysed by methylenetetrahydrofolate dehydrogenase (NADP+) / methenyltetrahydrofolate cyclohydrolase: AL536_15680.
- 5,10-Methenyltetrahydrofolate => 5,10-Methylenetetrahydrofolate. 5,10-Methylenetetrahydrofolate + NADP+ <=> 5,10-Methenyltetrahydrofolate + NADPH (R01220, EC 1.5.1.5). Catalysed by methylenetetrahydrofolate dehydrogenase (NADP+) / methenyltetrahydrofolate cyclohydrolase: AL536_15680.
- 5,10-Methylenetetrahydrofolate => 5-Methyltetrahydrofolate. 5-Methyltetrahydrofolate + NAD+ <=> 5,10-Methylenetetrahydrofolate + NADH + H+ (R07168, EC 1.5.1.54). Catalysed by methylenetetrahydrofolate reductase (NADH): metF (AL536_21565).
- Acetate => Acetyl-CoA. ATP + Acetate + CoA <=> AMP + Diphosphate + Acetyl-CoA (R00235, EC 6.2.1.1). Catalysed by acetyl-CoA synthetase: acs (AL536_19435).

The pathway described above: Carbon fixation pathways in prokaryotes - Vibrio fluvialis
KEGG pathway vfl00720
Class: Metabolism > Energy metabolism

[Modules complete in this genome]
- Phosphate acetyltransferase-acetate kinase pathway, acetyl-CoA => acetate (M00579)
